Lipoprotein biosynthesis (signal peptide cleavage) in Paenibacillus zeisoli

Class: Protein modification. Proteins placed by automatic annotation (unreviewed entries).

Other members. Genes: lspA (EJP77_05120, A0A433XQI4)
